Glycine biosynthesis in Ilyomonas limi

Class: Amino-acid biosynthesis. Proteins placed by automatic annotation (unreviewed entries).

Sub-pathway: glycine from L-serine
Step 1 of 1: glycine hydroxymethyltransferase (EC 2.1.2.1). Genes: glyA (FC093_09005, A0A4U3L3F8)
  (6R)-5,10-methylene-5,6,7,8-tetrahydrofolate + glycine + H2O = (6S)-5,6,7,8-tetrahydrofolate + L-serine [RHEA:15481]
